Nucleotide metabolism > purines > ribonucleotide (RN) anabolism > glycinamide RN synthetase (GARS)
Beta vulgaris subsp. vulgaris, MapMan bin assignment (MapMan store resource 534)

Identifier: 6.1.1.2
Parent bin: Nucleotide metabolism > purines > ribonucleotide (RN) anabolism

Genes assigned to this bin (1):
- bv7_173220_ceyh
